Protein modification > phosphorylation > protein serine/threonine phosphatase superfamily > PPP Fe-Zn-dependent phosphatase families > PP2A-class  phosphatase complexes > regulatory component B2
Quercus lobata, MapMan bin assignment (PLAZA 5.0)

Identifier: 18.4.25.1.2.4
Parent bin: Protein modification > phosphorylation > protein serine/threonine phosphatase superfamily > PPP Fe-Zn-dependent phosphatase families > PP2A-class  phosphatase complexes

Genes assigned to this bin (3):
- LOC115959241 (serine/threonine protein phosphatase 2A regulatory subunit B''alpha-like)
- QL03p029909
- QL06p007990
